Organism: Ethanoligenens harbinense YUAN-3, genome GCF_000178115.2 (Clostridia); 8 of 16 orthologous groups of one pathway present.

- RpoA, DNA-directed RNA polymerase, alpha subunit/40 kD subunit (COG0202): ETHHA_RS02035 (WP_013484362.1, 316 aa)
- RpoB, DNA-directed RNA polymerase, beta subunit/140 kD subunit (COG0085): ETHHA_RS05430 (WP_013484983.1, 1232 aa)
- RpoC, DNA-directed RNA polymerase, beta' subunit/160 kD subunit (COG0086): ETHHA_RS05435 (WP_013484984.1, 1185 aa)
- RpoD, DNA-directed RNA polymerase, sigma subunit (sigma70/sigma32) (COG0568): ETHHA_RS05380 (WP_013484972.1, 372 aa)
- RpoE, DNA-directed RNA polymerase specialized sigma subunit, sigma24 family (COG1595): ETHHA_RS02715 (WP_013484479.1, 183 aa), ETHHA_RS02745 (WP_013484484.1, 143 aa), ETHHA_RS05495 (WP_041686689.1, 199 aa), ETHHA_RS05695 (WP_013485033.1, 166 aa), ETHHA_RS09680 (WP_013485802.1, 141 aa), ETHHA_RS09775 (WP_013485817.1, 141 aa), ETHHA_RS13140 (WP_013486442.1, 190 aa), ETHHA_RS15985 (WP_013484483.1, 134 aa)
- RpoZ, DNA-directed RNA polymerase, subunit K/omega (COG1758): ETHHA_RS15265 (WP_013485982.1, 106 aa)
- FliA, DNA-directed RNA polymerase specialized sigma subunit (COG1191): ETHHA_RS04045 (WP_013484734.1, 256 aa), ETHHA_RS09175 (WP_013485701.1, 137 aa), ETHHA_RS12885 (WP_013486394.1, 248 aa)
- RPB9, DNA-directed RNA polymerase, subunit M/Transcription elongation factor TFIIS (COG1594): ETHHA_RS01180 (WP_278244180.1, 804 aa)
Not found in this genome: RpoE (COG3343), RpoEps (COG5503), RpoF (COG1460), RpoN (COG1508), RPB5 (COG2012), RPB7 (COG1095), RPB11 (COG1761), RPC10 (COG1996)

Pathway or system: RNA polymerase.
